FoF1-type ATP synthase in Athalassotoga saccharophila NAS-01

Genome GCF_009936215.1 (Thermotogota); 8 of 12 orthologous groups present.

- AtpA, FoF1-type ATP synthase, alpha subunit (COG0056; EC 7.1.2.2): ATHSA_RS03585 (WP_161847789.1, 502 aa)
- AtpD, FoF1-type ATP synthase, beta subunit (COG0055; EC 7.1.2.2): ATHSA_RS03595 (WP_161847791.1, 464 aa)
- AtpG, FoF1-type ATP synthase, gamma subunit (COG0224; EC 7.1.2.2): ATHSA_RS03590 (WP_161847790.1, 288 aa)
- AtpH, FoF1-type ATP synthase, delta subunit (COG0712; EC 7.1.2.2): ATHSA_RS03580 (WP_161847788.1, 170 aa)
- AtpC, FoF1-type ATP synthase, epsilon subunit (COG0355; EC 7.1.2.2): ATHSA_RS03600 (WP_161847792.1, 134 aa)
- AtpB, FoF1-type ATP synthase, membrane subunit a (COG0356; EC 7.1.2.2): ATHSA_RS03565 (WP_161847786.1, 273 aa)
- AtpF, FoF1-type ATP synthase, membrane subunit b or b' (COG0711; EC 7.1.2.2): ATHSA_RS03575 (WP_161847787.1, 165 aa)
- AtpE, FoF1-type ATP synthase, membrane subunit c/Archaeal/vacuolar-type H+-ATPase, subunit K (COG0636; EC 7.1.2.2): ATHSA_RS03570 (WP_197739220.1, 83 aa)
Not found in this genome: AtpI (COG3312), AtpZ (COG5336), Atp1 (COG5756), AtpR (COG5757)
